Pathway: Penicillin and cephalosporin biosynthesis - Serinicoccus hydrothermalis
KEGG pathway serj00311
Organism: Serinicoccus hydrothermalis (Prokaryotes > Bacteria > Actinomycetota > Serinicoccus)
Genes are placed on KEGG's reference pathway by orthology. The organism may not use every step.
Class: Metabolism > Biosynthesis of other secondary metabolites

Penicillins (Penams) and cephalosporins (cephems) are beta-lactam antibiotics containing 6-aminopenicillanate (6-APA) and 7-aminocephalosporanate (7-ACA) nuclei, respectively. 6-APA and 7-ACA are key intermediates for a variety of semisynthetic penicillin and cephalosporin derivatives. Penicillins are produced only by fungi, while cephalosporins (including cephamycins) are produced by fungi and bacteria. Both antibiotics are synthesized from L-2-aminoadipate, L-cysteine and L-valine through a common pathway. It starts with the condensation of these three amino acids by the non-ribosomal peptide synthetase to form the tripeptide delta-(L-2-aminoadipyl)-L-cysteinyl-D-valine (ACV). The linear ACV tripeptide is then converted to bicyclic isopenicillin N by isopenicillin N synthase, in which the beta-lactam ring is formed. Isopenicillin N is the branch point of penicillin and cephalosporin pathways.

Reactions:
Cephalosporin C => (7R)-7-(5-Carboxy-5-oxopentanoyl)aminocephalosporinate. Cephalosporin C + H2O + Oxygen <=> (7R)-7-(5-Carboxy-5-oxopentanoyl)aminocephalosporinate + Ammonia + Hydrogen peroxide (R07400, EC 1.4.3.3). Catalysed by D-amino-acid oxidase: SGUI_0988.
Penicillin => 6-Aminopenicillanate. Penicillin + H2O <=> Carboxylate + 6-Aminopenicillanate (R02170, EC 3.5.1.11). Catalysed by penicillin G amidase: SGUI_1380.
